Organism: Durio zibethinus
Source: MapMan bin assignment (PLAZA 5.0)

Genes assigned to this bin (2):
- Duzib251G0406
- Duzib106G1770

MapMan bin: Carbohydrate metabolism > mannose metabolism > phosphomannomutase
Identifier: 3.6.2
Parent bin: Carbohydrate metabolism > mannose metabolism
